Isoprenoid biosynthesis in Dinoroseobacter shibae DFL 12 DSM 16493

Genome GCF_000018145.1 (Alphaproteobacteria); 12 of 18 orthologous groups present.

- GlpA, Glycerol-3-phosphate dehydrogenase (COG0578; EC 1.1.5.3): DSHI_RS03225 (WP_012177308.1, 531 aa)
  a quinone + sn-glycerol 3-phosphate = dihydroxyacetone phosphate + a quinol
- GpsA, Glycerol-3-phosphate dehydrogenase (COG0240; EC 1.1.1.94): DSHI_RS17290 (WP_012180071.1, 320 aa), DSHI_RS19325 (WP_012187223.1, 379 aa)
  (1) sn-glycerol 3-phosphate + NAD(+) = dihydroxyacetone phosphate + NADH + H(+). (2) sn-glycerol 3-phosphate + NADP(+) = dihydroxyacetone phosphate + NADPH + H(+)
- DAK1, Dihydroxyacetone kinase (COG2376; EC 2.7.1.29;EC 2.7.1.121): DSHI_RS02665 (WP_012177204.1, 199 aa), DSHI_RS02670 (WP_012177205.1, 333 aa)
  dihydroxyacetone + ATP = dihydroxyacetone phosphate + ADP + H(+); dihydroxyacetone + phosphoenolpyruvate = dihydroxyacetone phosphate + pyruvate
- Idi, Isopentenyldiphosphate isomerase (COG1443; EC 5.3.3.2): DSHI_RS17850 (WP_012180183.1, 176 aa)
  isopentenyl diphosphate = dimethylallyl diphosphate
- LldD, Isopentenyl-diphosphate delta-isomerase (COG1304; EC 5.3.3.2): DSHI_RS04845 (WP_012177625.1, 390 aa), DSHI_RS12630 (WP_012179149.1, 389 aa)
  isopentenyl diphosphate = dimethylallyl diphosphate
- Dxr, 1-deoxy-D-xylulose 5-phosphate reductoisomerase (COG0743; EC 1.1.1.267): DSHI_RS07625 (WP_012178169.1, 393 aa)
  2-C-methyl-D-erythritol 4-phosphate + NADP(+) = 1-deoxy-D-xylulose 5-phosphate + NADPH + H(+)
- IspA, Geranylgeranyl pyrophosphate synthase (COG0142; EC 2.5.1.10): DSHI_RS15575 (WP_012179733.1, 334 aa), DSHI_RS16700 (WP_245533088.1, 277 aa), DSHI_RS17785 (WP_012180170.1, 292 aa)
  isopentenyl diphosphate + (2E)-geranyl diphosphate = (2E,6E)-farnesyl diphosphate + diphosphate
- IspD, 2-C-methyl-D-erythritol 4-phosphate cytidylyltransferase (COG1211; EC 2.7.7.60): DSHI_RS08025 (WP_050757824.1, 382 aa)
  2-C-methyl-D-erythritol 4-phosphate + CTP + H(+) = 4-CDP-2-C-methyl-D-erythritol + diphosphate
- IspE, 4-diphosphocytidyl-2-C-methyl-D-erythritol 2-phosphate synthase (COG1947; EC 2.7.1.148): DSHI_RS15580 (WP_012179734.1, 287 aa)
  4-CDP-2-C-methyl-D-erythritol + ATP = 4-CDP-2-C-methyl-D-erythritol 2-phosphate + ADP + H(+)
- IspF, 2-C-methyl-D-erythritol 2,4-cyclodiphosphate synthase (COG0245; EC 4.6.1.12): DSHI_RS08025 (WP_050757824.1, 382 aa)
  4-CDP-2-C-methyl-D-erythritol 2-phosphate = 2-C-methyl-D-erythritol 2,4-cyclic diphosphate + CMP
- IspG, 4-hydroxy-3-methylbut-2-enyl diphosphate synthase IspG/GcpE (COG0821; EC 1.17.7.1;EC 1.17.7.3): DSHI_RS06045 (WP_012177856.1, 383 aa)
  (2E)-4-hydroxy-3-methylbut-2-enyl diphosphate + 2 oxidized [2Fe-2S]-[ferredoxin] + H2O = 2-C-methyl-D-erythritol 2,4-cyclic diphosphate + 2 reduced [2Fe-2S]-[ferredoxin] + H(+); (2E)-4-hydroxy-3-methylbut-2-enyl diphosphate + oxidized [flavodoxin] + H2O + 2 H(+) = 2-C-methyl-D-erythritol 2,4-cyclic diphosphate + reduced [flavodoxin]
- IspH, 4-Hydroxy-3-methylbut-2-enyl diphosphate reductase IspH (COG0761; EC 1.17.7.4): DSHI_RS00935 (WP_012176870.1, 318 aa)
  (1) isopentenyl diphosphate + 2 oxidized [2Fe-2S]-[ferredoxin] + H2O = (2E)-4-hydroxy-3-methylbut-2-enyl diphosphate + 2 reduced [2Fe-2S]-[ferredoxin] + 2 H(+). (2) dimethylallyl diphosphate + 2 oxidized [2Fe-2S]-[ferredoxin] + H2O = (2E)-4-hydroxy-3-methylbut-2-enyl diphosphate + 2 reduced [2Fe-2S]-[ferredoxin] + 2 H(+)
Not found in this genome: GldA (COG0371), PksG (COG3425), HMG1 (COG1257), ERG12 (COG1577), ERG8 (COG3890), MVD1 (COG3407)
